Solute transport > carrier-mediated transport > IT superfamily > putative silicon efflux transporter (LSI2)
Calamus simplicifolius, MapMan bin assignment (PLAZA 5.0)

Identifier: 24.2.7.2
Parent bin: Solute transport > carrier-mediated transport > IT superfamily

Genes assigned to this bin (8):
CALSI_Maker00014276, CALSI_Maker00014270, CALSI_Maker00012395, CALSI_Maker00046600, CALSI_Maker00040229, CALSI_Maker00009872, CALSI_Maker00023486, CALSI_Maker00012388
